MapMan bin: RNA biosynthesis > RNA polymerase II-dependent transcription > transcription co-activation > MEDIATOR complex > head module
Species: Beta vulgaris
Database: MapMan bin assignment (PLAZA 5.0)
Identifier: 15.3.4.4.1
Parent bin: RNA biosynthesis > RNA polymerase II-dependent transcription > transcription co-activation > MEDIATOR complex
Child terms with annotated genes: RNA biosynthesis > RNA polymerase II-dependent transcription > transcription co-activation > MEDIATOR complex > head module > component MED6 (1); RNA biosynthesis > RNA polymerase II-dependent transcription > transcription co-activation > MEDIATOR complex > head module > component MED30 (1); RNA biosynthesis > RNA polymerase II-dependent transcription > transcription co-activation > MEDIATOR complex > head module > component MED8 (1); RNA biosynthesis > RNA polymerase II-dependent transcription > transcription co-activation > MEDIATOR complex > head module > component MED11 (1); RNA biosynthesis > RNA polymerase II-dependent transcription > transcription co-activation > MEDIATOR complex > head module > component MED17 (1); RNA biosynthesis > RNA polymerase II-dependent transcription > transcription co-activation > MEDIATOR complex > head module > component MED18 (1); RNA biosynthesis > RNA polymerase II-dependent transcription > transcription co-activation > MEDIATOR complex > head module > component MED19 (2); RNA biosynthesis > RNA polymerase II-dependent transcription > transcription co-activation > MEDIATOR complex > head module > component MED20 (1); RNA biosynthesis > RNA polymerase II-dependent transcription > transcription co-activation > MEDIATOR complex > head module > component MED22 (1); RNA biosynthesis > RNA polymerase II-dependent transcription > transcription co-activation > MEDIATOR complex > head module > component MED28 (1)

RNA biosynthesis > RNA polymerase II-dependent transcription > transcription co-activation > MEDIATOR complex > head module > component MED6 (1):
EL10Ac3g07358

RNA biosynthesis > RNA polymerase II-dependent transcription > transcription co-activation > MEDIATOR complex > head module > component MED30 (1):
EL10Ac6g15093

RNA biosynthesis > RNA polymerase II-dependent transcription > transcription co-activation > MEDIATOR complex > head module > component MED8 (1):
EL10Ac7g18162

RNA biosynthesis > RNA polymerase II-dependent transcription > transcription co-activation > MEDIATOR complex > head module > component MED11 (1):
EL10Ac4g08756

RNA biosynthesis > RNA polymerase II-dependent transcription > transcription co-activation > MEDIATOR complex > head module > component MED17 (1):
EL10Ac8g18623

RNA biosynthesis > RNA polymerase II-dependent transcription > transcription co-activation > MEDIATOR complex > head module > component MED18 (1):
EL10Ac3g06218

RNA biosynthesis > RNA polymerase II-dependent transcription > transcription co-activation > MEDIATOR complex > head module > component MED19 (2):
EL10Ac1g00363, EL10Ac5g10577

RNA biosynthesis > RNA polymerase II-dependent transcription > transcription co-activation > MEDIATOR complex > head module > component MED20 (1):
EL10Ac8g19111

RNA biosynthesis > RNA polymerase II-dependent transcription > transcription co-activation > MEDIATOR complex > head module > component MED22 (1):
EL10Ac5g12584

RNA biosynthesis > RNA polymerase II-dependent transcription > transcription co-activation > MEDIATOR complex > head module > component MED28 (1):
EL10Ac7g17526
